# Photosynthesis > photophosphorylation > photosystem I > PS-I complex > component PsaG

Organism: Panicum hallii
Source: MapMan bin assignment (PLAZA 5.0)

Genes assigned to this bin (2):
- Pahal.2G307900
- Pahal.9G569800

Identifier: 1.1.4.2.7
Parent bin: Photosynthesis > photophosphorylation > photosystem I > PS-I complex
